Mycoplasma mycoides subsp. mycoides 4378

Carbohydrate-active enzymes of this genome, by CAZy family (locus or protein name [GenBank protein]).
Taxonomy ID: 2103
Lineage: cellular organisms; Bacteria; Bacillati; Mycoplasmatota; Mollicutes; Mycoplasmatales; Mycoplasmataceae; Mycoplasma; Mycoplasma mycoides group; Mycoplasma mycoides
Glycoside Hydrolases (GH) in 5 proteins; GlycosylTransferases (GT) in 10 proteins; Carbohydrate Esterases (CE) in 1 proteins

GH1 (1): V2P57_04320 [XWT86656.1]
GH13 (1): V2P57_03810 [XWT86584.1]
GH31 (1): V2P57_00830 [XWT86936.1]
GH38 (1): V2P57_04345 [XWT86659.1]
GH170 (1): V2P57_04315 [XWT86655.1]
GT2 (9): V2P57_04990 (fragment) [XWT86759.1]; V2P57_00580 [XWT86898.1]; V2P57_04945 [XWT86755.1]; V2P57_00555 [XWT86895.1]; V2P57_00585 [XWT86899.1]; V2P57_05020 [XWT86763.1]; V2P57_05040 [XWT86765.1]; V2P57_00565 [XWT86896.1]; V2P57_04950 (fragment) [XWT86756.1]
GTnc (1): V2P57_03940 [XWT86605.1]
CE9 (1): V2P57_02695 (NagA) [XWT86399.1]